One subsystem of EMBL GEMs Mycobacterium franklinii CV002, a genome-scale metabolic model of Mycobacterium franklinii CV002: 3 reactions and 3 genes.
The model file names no subsystems; reactions are grouped by the subsystem or pathway that their identifiers have in BiGG, VMH, KEGG or MetaCyc, so a group may be only a fragment of its pathway.

reaction | equation | compartment | EC | gene rule | PMID
Adenylate kinase (Inorganic triphosphate) | AMP + Inorganic triphosphate <=> ADP + Diphosphate | cytosol | 2.7.4.3 | WP_078333109.1 | -
CTP synthase  NH3 | ATP + Ammonium + UTP => ADP + CTP + 2 H+ + Phosphate | cytosol | 6.3.4.2 | WP_078335255.1 | -
5-Methylcytosine aminohydrolase | H+ + H2O + 5-Methylcytosine <=> Ammonium + Thymine | cytosol | 3.5.4.1 | WP_078334857.1 | -

Genes: WP_078333109.1, WP_078335255.1, WP_078334857.1

Subsystem: Nucleotide Metabolism